Glycerol fermentation in Cadophora malorum

Class: Polyol metabolism. Proteins placed by automatic annotation (unreviewed entries).

Sub-pathway: glycerone phosphate from glycerol (oxidative route)
Step 2 of 2: glycerone kinase (EC 2.7.1.29); triokinase (EC 2.7.1.28). Genes: IFR04_015197 (A0A8H7W471), IFR04_001234 (A0A8H7WIU2), IFR04_004529 (A0A8H8BS68)
  dihydroxyacetone + ATP = dihydroxyacetone phosphate + ADP + H(+) [RHEA:15773]
  D-glyceraldehyde + ATP = D-glyceraldehyde 3-phosphate + ADP + H(+) [RHEA:13941]
